Organism: Eragrostis curvula
Source: MapMan bin assignment (PLAZA 5.0)

Genes assigned to this bin (3):
- EJB05_38399
- EJB05_07448
- EJB05_23480

MapMan bin: Amino acid metabolism > biosynthesis > aspartate family > aspartate-derived amino acids > isoleucine > valine/leucine/isoleucine aminotransferase
Identifier: 4.1.2.2.8.6
Parent bin: Amino acid metabolism > biosynthesis > aspartate family > aspartate-derived amino acids > isoleucine
